One subsystem of Oribacterium_sp._NK2B42_[OrispNK2B42_FD]-draft (thh32/MiMiC2), a genome-scale metabolic model of Oribacterium sp. NK2B42: 4 reactions and 1 gene.

1. L-arogenate:2-oxoglutarate aminotransferase, EC 2.6.1.57
   Oxaloacetate + Pretyrosine <-> L-Aspartate + Prephenate  (cytosol)
   Genes: scaffold00003_147055_145904

2. L-Phenylalanine:2-oxoglutarate aminotransferase, EC 2.6.1.1, 2.6.1.57, 2.6.1.27
   2-Oxoglutarate + L-Phenylalanine <-> L-Glutamate + Phenylpyruvate  (cytosol)
   Genes: scaffold00003_147055_145904

3. L-Tyrosine:2-oxoglutarate aminotransferase, EC 2.6.1.1
   2-Oxoglutarate + L-Tyrosine <-> L-Glutamate + p-hydroxyphenylpyruvate  (cytosol)
   Genes: scaffold00003_147055_145904

4. 2-keto-4-methylthiobutyrate transamination, EC 2.6.1.57
   L-Glutamate + 4-methylthio 2-oxobutyrate <-> 2-Oxoglutarate + L-Methionine  (cytosol)
   Genes: scaffold00003_147055_145904

Subsystem: L-phenylalanine biosynthesis III (cytosolic, plants)